Organism: Mycobacterium senuense. Proteins placed by automatic annotation (unreviewed entries).

Sub-pathway: dUMP from dCTP
Step 1 of 1: dCTP deaminase (dUMP-forming) (EC 3.5.4.30). Genes: dcd (MSEN_35760, A0A7I9XR26)
  dCTP + 2 H2O = dUMP + NH4(+) + diphosphate [RHEA:19205]

Sub-pathway: dUMP from dCTP (dUTP route)
Step 2 of 2: dUTP diphosphatase (EC 3.6.1.23). Genes: dut (MSEN_08560, A0A7I9XIA5)
  dUTP + H2O = dUMP + diphosphate + H(+) [RHEA:10248]

Pathway: dUMP biosynthesis (pyrimidine metabolism) in Mycobacterium senuense.
